Pathway: Propanoate metabolism - Leuconostoc carnosum
KEGG pathway lcn00640
Organism: Leuconostoc carnosum (Prokaryotes > Bacteria > Bacilli > Leuconostoc)
Derived from the reference map by orthology, which does not show that the pathway is active here.
Class: Metabolism > Carbohydrate metabolism

## Reactions
- Propanoyl phosphate <=> Propanoyl-CoA. Propanoyl-CoA + Orthophosphate <=> Propanoyl phosphate + CoA (R00921, EC 2.3.1.8). Catalysed by phosphate acetyltransferase: C270_05225.
- Enzyme N6-(dihydrolipoyl)lysine => Enzyme N6-(lipoyl)lysine. Enzyme N6-(dihydrolipoyl)lysine + NAD+ <=> Enzyme N6-(lipoyl)lysine + NADH + H+ (R07618, EC 1.8.1.4). Catalysed by dihydrolipoyl dehydrogenase: C270_05890.
- Propanoate <=> Propanoyl phosphate. ATP + Propanoate <=> ADP + Propanoyl phosphate (R01353, EC 2.7.2.1). Catalysed by acetate kinase: C270_04435, C270_06680.
- Acetyl-CoA => Malonyl-CoA. ATP + Acetyl-CoA + HCO3- <=> ADP + Orthophosphate + Malonyl-CoA (R00742, EC 6.4.1.2). Catalysed by acetyl-CoA carboxylase, biotin carboxylase subunit: C270_06445; acetyl-CoA carboxylase carboxyl transferase subunit alpha: C270_06435; acetyl-CoA carboxylase carboxyl transferase subunit beta: C270_06440; acetyl-CoA carboxylase biotin carboxyl carrier protein: C270_06455.
- 2-Hydroxybutanoic acid <=> 2-Oxobutanoate. 2-Hydroxybutanoic acid + NAD+ <=> 2-Oxobutanoate + NADH + H+ (R01000, EC 1.1.1.27). Catalysed by L-lactate dehydrogenase: C270_07250.
